Organism: Mus musculus (translated from human by orthology)
Evidence: text mining, prediction, high-throughput screens or automatic expansion of pathway diagrams; not curated as such by hand

Text-mined or predicted regulation:
- Ssrp1 (FACT complex subunit SSRP1) induces transcription of [this gene product] [ExTRI; PMID 10864447]
- Transcription factors without a cited paper, each regulates transcription of [this gene product]: Arid2, Arid3a, Cebpd, Cebpg, Elf1, Etv4, Gata6, Hbp1, Hhex, Klf5, Mbd1, Mbd2, Mybl2, Ncoa2, Nfe2l2, Nr1h2, Nr2f1, Nr2f2, Nr2f6, Rfx1, Sox13, Srebf2, Tfap4, Tgif2, Zfp217, Zfp384, Zhx2, Zkscan1, Znf750 [ReMap, DoRothEA confidence D]; Cebpa, Znf263 [PAZAR, ReMap, DoRothEA confidence B]; Cebpb, Esrra, Foxk2, Srebf1 [ARACNe-GTEx, ReMap, DoRothEA confidence C]; Ctcf, Foxa1, Gata2, Gata3, Runx1, Stat1 [PAZAR, DoRothEA confidence D]; Ep300, Jund, Tcf4 [ENCODE-proximal]; Fos [HOCOMOCO, PAZAR, DoRothEA confidence C]; Hnf4a [ENCODE-proximal, PAZAR, ReMap, DoRothEA confidence B]; Hnf4g, Rxra [ENCODE-proximal, ReMap, DoRothEA confidence D]; Klf9 [HOCOMOCO, ReMap, DoRothEA confidence C]; Mnt [JASPAR, ReMap, DoRothEA confidence C]; Tfap2c [HOCOMOCO, JASPAR, PAZAR, DoRothEA confidence C]

Target: Por
Identifier: P37040
Protein name: NADPH--cytochrome P450 reductase